Pathway: Pyrimidine metabolism - Desulfurococcus amylolyticus 1221n
KEGG pathway dka00240
Organism: Desulfurococcus amylolyticus 1221n (Prokaryotes > Archaea > Thermoproteota > Desulfurococcus)
Genes are placed on KEGG's reference pathway by orthology. The organism may not use every step.
Class: Metabolism > Nucleotide metabolism

De novo pyrimidine biosynthesis, glutamine (+ PRPP) => UMP (module M00051, partly present):
Step 1: L-Glutamine => Carbamoyl phosphate. Reaction R00575. No gene is listed for this step.
Step 2: Carbamoyl phosphate => N-Carbamoyl-L-aspartate. Carbamoyl phosphate + L-Aspartate <=> Orthophosphate + N-Carbamoyl-L-aspartate (R01397, EC 2.1.3.2). Catalysed by aspartate carbamoyltransferase catalytic subunit: DKAM_0742.
Step 3: N-Carbamoyl-L-aspartate <=> (S)-Dihydroorotate. Reaction R01993. No gene is listed for this step.
Step 4: (S)-Dihydroorotate <=> Orotate. (S)-Dihydroorotate + NAD+ <=> Orotate + H+ + NADH (R01869, EC 1.3.1.14). Catalysed by dihydroorotate dehydrogenase electron transfer subunit: DKAM_0475; dihydroorotate dehydrogenase (NAD+) catalytic subunit: DKAM_0474.
Step 5: Orotate + 5-Phospho-alpha-D-ribose 1-diphosphate <=> Orotidine 5'-phosphate. Orotidine 5'-phosphate + Diphosphate <=> Orotate + 5-Phospho-alpha-D-ribose 1-diphosphate (R01870, EC 2.4.2.10). Catalysed by orotate phosphoribosyltransferase: DKAM_0476.
Step 6: Orotidine 5'-phosphate => UMP. Orotidine 5'-phosphate <=> UMP + CO2 (R00965, EC 4.1.1.23). Catalysed by orotidine-5'-phosphate decarboxylase: DKAM_0477.

Pyrimidine ribonucleotide biosynthesis, UMP => UDP/UTP,CDP/CTP (module M00052, partly present):
Step 1: UMP <=> UDP. ATP + UMP <=> ADP + UDP (R00158, EC 2.7.4.22). Catalysed by uridylate kinase: DKAM_1399.
Step 2: UDP <=> UTP. Reaction R00156. No gene is listed for this step.
Step 3: UTP => CTP. ATP + UTP + Ammonia <=> ADP + Orthophosphate + CTP (R00571, EC 6.3.4.2). Catalysed by CTP synthase: DKAM_0057. Alternatively: ATP + UTP + L-Glutamine + H2O <=> ADP + Orthophosphate + CTP + L-Glutamate (R00573, EC 6.3.4.2). Catalysed by CTP synthase: DKAM_0057.
Step 4: CTP <=> CDP. Reaction R00570. No gene is listed for this step.

Further reactions:
* dUMP => dTMP. 5,10-Methylenetetrahydrofolate + dUMP + NADPH + H+ <=> Tetrahydrofolate + dTMP + NADP+ (R06613, EC 2.1.1.148). Catalysed by thymidylate synthase (FAD): DKAM_1120.
* dTMP => dTDP. ATP + dTMP <=> ADP + dTDP (R02094, EC 2.7.4.9). Catalysed by dTMP kinase: DKAM_0141.
* Uracil => UMP. UMP + Diphosphate <=> Uracil + 5-Phospho-alpha-D-ribose 1-diphosphate (R00966, EC 2.4.2.9). Catalysed by uracil phosphoribosyltransferase: DKAM_0717, DKAM_0830.
* UMP => Uracil. UMP + Orthophosphate <=> Uracil + D-Ribose 1,5-bisphosphate (R10838, EC 2.4.2.57). Catalysed by AMP phosphorylase: DKAM_0158.
* Uridine <=> Uracil. Uridine + Orthophosphate <=> Uracil + alpha-D-Ribose 1-phosphate (R01876, EC 2.4.2.3). Catalysed by uridine phosphorylase: DKAM_0838.
* dUMP => dUDP. ATP + dUMP <=> ADP + dUDP (R02098, EC 2.7.4.9). Catalysed by dTMP kinase: DKAM_0141.
* Deoxyuridine <=> Uracil. Deoxyuridine + Orthophosphate <=> Uracil + 2-Deoxy-D-ribose 1-phosphate (R02484, EC 2.4.2.3). Catalysed by uridine phosphorylase: DKAM_0838.
* UTP => dUTP. UTP + Formate <=> dUTP + CO2 + H2O (R11635, EC 1.1.98.6). Catalysed by ribonucleoside-triphosphate reductase (formate): DKAM_1118.
* CMP <=> CDP. ATP + CMP <=> ADP + CDP (R00512, EC 2.7.4.25). Catalysed by CMP/dCMP kinase: DKAM_1149.
* CMP => Cytosine. CMP + Orthophosphate <=> Cytosine + D-Ribose 1,5-bisphosphate (R10837, EC 2.4.2.57). Catalysed by AMP phosphorylase: DKAM_0158.
* dCMP <=> dCDP. ATP + dCMP <=> ADP + dCDP (R01665, EC 2.7.4.25). Catalysed by CMP/dCMP kinase: DKAM_1149.
* Deoxycytidine => Deoxyuridine. Deoxycytidine + H2O <=> Deoxyuridine + Ammonia (R02485, EC 3.5.4.5). Catalysed by cytidine deaminase: DKAM_0608.
* dCTP => dUTP. dCTP + H2O <=> dUTP + Ammonia (R02325, EC 3.5.4.13). Catalysed by dCTP deaminase: DKAM_1136.
* Cytidine => Uridine. Cytidine + H2O <=> Uridine + Ammonia (R01878, EC 3.5.4.5). Catalysed by cytidine deaminase: DKAM_0608.
* CTP => dCTP. CTP + Formate <=> dCTP + CO2 + H2O (R11636, EC 1.1.98.6). Catalysed by ribonucleoside-triphosphate reductase (formate): DKAM_1118.

Modules complete in this genome:
* Pentose bisphosphate pathway (nucleoside degradation), archaea, nucleoside/NMP => 3-PGA/glycerone phosphate (M00968)
